Riboflavin biosynthesis in Pelosinus propionicus DSM 13327

Class: Cofactor biosynthesis. Proteins placed by automatic annotation (unreviewed entries).

Sub-pathway: 2-hydroxy-3-oxobutyl phosphate from D-ribulose 5-phosphate
Step 1 of 1: 3,4-dihydroxy-2-butanone-4-phosphate synthase (EC 4.1.99.12); GTP cyclohydrolase II (EC 3.5.4.25). Genes: ribBA (SAMN04490355_102329, A0A1I4L906)
  D-ribulose 5-phosphate = (2S)-2-hydroxy-3-oxobutyl phosphate + formate + H(+) [RHEA:18457]
  GTP + 4 H2O = 2,5-diamino-6-hydroxy-4-(5-phosphoribosylamino)-pyrimidine + formate + 2 phosphate + 3 H(+) [RHEA:23704]

Sub-pathway: 5-amino-6-(D-ribitylamino)uracil from GTP
Step 2 of 4: diaminohydroxyphosphoribosylaminopyrimidine deaminase (EC 3.5.4.26); 5-amino-6-(5-phosphoribosylamino)uracil reductase (EC 1.1.1.193). Genes: SAMN04490355_102327 (A0A1I4L8V0)
  2,5-diamino-6-hydroxy-4-(5-phosphoribosylamino)-pyrimidine + H2O + H(+) = 5-amino-6-(5-phospho-D-ribosylamino)uracil + NH4(+) [RHEA:21868]
  5-amino-6-(5-phospho-D-ribitylamino)uracil + NADP(+) = 5-amino-6-(5-phospho-D-ribosylamino)uracil + NADPH + H(+) [RHEA:17845]

Sub-pathway: riboflavin from 2-hydroxy-3-oxobutyl phosphate and 5-amino-6-(D-ribitylamino)uracil
Step 1 of 2: 6,7-dimethyl-8-ribityllumazine synthase (EC 2.5.1.78). Genes: ribH (SAMN04490355_102330, A0A1I4L9A3)
  (2S)-2-hydroxy-3-oxobutyl phosphate + 5-amino-6-(D-ribitylamino)uracil = 6,7-dimethyl-8-(1-D-ribityl)lumazine + phosphate + 2 H2O + H(+) [RHEA:26152]
